Pathway: Galactose metabolism - Microbacterium paludicola
KEGG pathway mpal00052
Organism: Microbacterium paludicola (Prokaryotes > Bacteria > Actinomycetota > Microbacterium)
Projected from a reference pathway through KEGG orthologs, so not all of it need apply to this organism.
Class: Metabolism > Carbohydrate metabolism

[Galactose degradation, Leloir pathway, galactose => alpha-D-glucose-1P (module M00632, complete in this genome)]
(1) D-Galactose <=> alpha-D-Galactose (R10619, EC 5.1.3.3). Catalysed by aldose 1-epimerase: BO218_07540.
(2) alpha-D-Galactose => alpha-D-Galactose 1-phosphate. ATP + alpha-D-Galactose <=> ADP + alpha-D-Galactose 1-phosphate (R01092, EC 2.7.1.6). Catalysed by galactokinase: BO218_08200.
(3) alpha-D-Galactose 1-phosphate + UDP-glucose <=> UDP-alpha-D-galactose + D-Glucose 1-phosphate. UDP-glucose + alpha-D-Galactose 1-phosphate <=> D-Glucose 1-phosphate + UDP-alpha-D-galactose (R00955, EC 2.7.7.12). Catalysed by UDPglucose--hexose-1-phosphate uridylyltransferase: BO218_08195.
(4) UDP-alpha-D-galactose <=> UDP-glucose. UDP-glucose <=> UDP-alpha-D-galactose (R00291, EC 5.1.3.2). Catalysed by UDP-glucose 4-epimerase: BO218_08185.

[Further reactions]
* UDP-alpha-D-galactose <=> UDP-alpha-D-galactofuranose (R00505, EC 5.4.99.9). Catalysed by UDP-galactopyranose mutase: BO218_15040.
* D-Tagatose 6-phosphate <=> D-Tagatose 1,6-bisphosphate. D-Tagatose 6-phosphate + ATP <=> D-Tagatose 1,6-bisphosphate + ADP (R03236, EC 2.7.1.11). Catalysed by ATP-dependent phosphofructokinase / diphosphate-dependent phosphofructokinase: BO218_15980.
* Lactose => alpha-D-Glucose + D-Galactose. Lactose + H2O <=> alpha-D-Glucose + D-Galactose (R01678, EC 3.2.1.23). Catalysed by beta-galactosidase: BO218_08300.
* alpha-D-Glucose <=> alpha-D-Glucose 6-phosphate. ATP + alpha-D-Glucose <=> ADP + alpha-D-Glucose 6-phosphate (R01786, EC 2.7.1.2). Catalysed by glucokinase: BO218_05365, BO218_14550.
* Galactan => D-Galactose. Galactan + H2O <=> D-Galactose + Galactan (R01105, EC 3.2.1.23). Catalysed by beta-galactosidase: BO218_08300; beta-galactosidase: BO218_01640, BO218_07820, BO218_08180, BO218_08140.
* alpha-D-Galactosyl-(1->3)-1D-myo-inositol <=> D-Galactose + myo-Inositol. alpha-D-Galactosyl-(1->3)-1D-myo-inositol + H2O <=> myo-Inositol + D-Galactose (R01194, EC 3.2.1.22). Catalysed by alpha-galactosidase: BO218_15895, BO218_15890.
* Raffinose => Sucrose. Raffinose + H2O <=> D-Galactose + Sucrose (R01103, EC 3.2.1.22). Catalysed by alpha-galactosidase: BO218_15895, BO218_15890.
* Sucrose => D-Glucose + D-Fructose. Sucrose + H2O <=> D-Fructose + D-Glucose (R00801, EC 3.2.1.20). Catalysed by alpha-glucosidase: BO218_10200, BO218_11680, BO218_11860.
* Melibiose => D-Galactose + D-Glucose. Melibiose + H2O <=> D-Galactose + D-Glucose (R01101, EC 3.2.1.22). Catalysed by alpha-galactosidase: BO218_15895, BO218_15890.
* Stachyose => D-Galactose + Raffinose. Stachyose + H2O <=> Raffinose + D-Galactose (R03634, EC 3.2.1.22). Catalysed by alpha-galactosidase: BO218_15895, BO218_15890.
* D-Gal alpha 1->6D-Gal alpha 1->6D-Glucose => Melibiose + D-Galactose. D-Gal alpha 1->6D-Gal alpha 1->6D-Glucose + H2O <=> D-Galactose + Melibiose (R05549, EC 3.2.1.22). Catalysed by alpha-galactosidase: BO218_15895, BO218_15890.
* D-Glucose 1-phosphate <=> UDP-glucose. UTP + D-Glucose 1-phosphate <=> Diphosphate + UDP-glucose (R00289, EC 2.7.7.9). Catalysed by UTP--glucose-1-phosphate uridylyltransferase: BO218_01245.
* D-Glucose 1-phosphate <=> alpha-D-Glucose 6-phosphate (R00959, EC 5.4.2.2). Catalysed by phosphoglucomutase: BO218_07905.
* 3-beta-D-Galactosyl-sn-glycerol <=> Glycerol + D-Galactose. 3-beta-D-Galactosyl-sn-glycerol + H2O <=> D-Galactose + Glycerol (R01104, EC 3.2.1.22). Catalysed by alpha-galactosidase: BO218_15895, BO218_15890.
* Epimelibiose <=> D-Mannose + D-Galactose. Epimelibiose + H2O <=> D-Mannose + D-Galactose (R01329, EC 3.2.1.22). Catalysed by alpha-galactosidase: BO218_15895, BO218_15890.
* Melibiitol <=> D-Sorbitol + D-Galactose. Melibiitol + H2O <=> D-Sorbitol + D-Galactose (R02926, EC 3.2.1.22). Catalysed by alpha-galactosidase: BO218_15895, BO218_15890.

[Modules complete in this genome]
* Galactose degradation, Leloir pathway, galactose => alpha-D-glucose-1P (M00632)
* UDP-Gal biosynthesis, Gal => UDP-Gal (M00554)
* UDP-Galf biosynthesis, UDP-Glc => UDP-Galf (M01004)
